A KEGG organism pathway
Organism: Salicibibacter cibarius (Prokaryotes > Bacteria > Bacilli > Salicibibacter)
Genes are placed on KEGG's reference pathway by orthology. The organism may not use every step.

Reaction sequence 1:
Step 1: Pyruvate + Thiamin diphosphate => 2-(alpha-Hydroxyethyl)thiamine diphosphate. Pyruvate + Thiamin diphosphate <=> 2-(alpha-Hydroxyethyl)thiamine diphosphate + CO2 (R00014, EC 1.2.4.1). Catalysed by pyruvate dehydrogenase E1 component subunit alpha: pdhA (HUG15_13935), pdhA (HUG15_15270), pdhA (HUG15_20760); pyruvate dehydrogenase E1 component subunit beta: HUG15_13930, HUG15_15265, HUG15_20755.
Step 2: 2-(alpha-Hydroxyethyl)thiamine diphosphate + Enzyme N6-(lipoyl)lysine <=> [Dihydrolipoyllysine-residue acetyltransferase] S-acetyldihydrolipoyllysine + Thiamin diphosphate (R03270, EC 1.2.4.1). Catalysed by pyruvate dehydrogenase E1 component subunit alpha: pdhA; pyruvate dehydrogenase E1 component subunit beta: HUG15_13930, HUG15_15265, HUG15_20755.
Step 3: [Dihydrolipoyllysine-residue acetyltransferase] S-acetyldihydrolipoyllysine => Acetyl-CoA + Enzyme N6-(dihydrolipoyl)lysine. Acetyl-CoA + Enzyme N6-(dihydrolipoyl)lysine <=> CoA + [Dihydrolipoyllysine-residue acetyltransferase] S-acetyldihydrolipoyllysine (R02569, EC 2.3.1.12). Catalysed by pyruvate dehydrogenase E2 component (dihydrolipoyllysine-residue acetyltransferase): HUG15_13925, HUG15_15260, HUG15_20765.
Alternative to steps 1-3: Pyruvate => Acetyl-CoA. Pyruvate + CoA + NAD+ <=> Acetyl-CoA + CO2 + NADH + H+ (R00209, EC 1.2.1.104). Catalysed by pyruvate dehydrogenase E1 component subunit alpha: pdhA; pyruvate dehydrogenase E1 component subunit beta: HUG15_13930, HUG15_15265, HUG15_20755; dihydrolipoyl dehydrogenase: lpdA (HUG15_15255), lpdA (HUG15_20750), lpdA (HUG15_10455); pyruvate dehydrogenase E2 component (dihydrolipoyllysine-residue acetyltransferase): HUG15_13925, HUG15_15260, HUG15_20765.
Step 4: Enzyme N6-(dihydrolipoyl)lysine <=> Enzyme N6-(lipoyl)lysine. Enzyme N6-(dihydrolipoyl)lysine + NAD+ <=> Enzyme N6-(lipoyl)lysine + NADH + H+ (R07618, EC 1.8.1.4). Catalysed by dihydrolipoyl dehydrogenase: lpdA.

Reaction sequence 2:
Step 1: Glycine + Lipoylprotein <=> [Protein]-S8-aminomethyldihydrolipoyllysine + CO2 (R03425, EC 1.4.4.2). Catalysed by glycine cleavage system P protein (glycine dehydrogenase) subunit 1: gcvPA (HUG15_10220); glycine cleavage system P protein (glycine dehydrogenase) subunit 2: gcvPB (HUG15_10225).
Step 2: [Protein]-S8-aminomethyldihydrolipoyllysine + Tetrahydrofolate <=> Dihydrolipoylprotein + 5,10-Methylenetetrahydrofolate + Ammonia (R04125, EC 2.1.2.10). Catalysed by glycine cleavage system T protein (aminomethyltransferase): gcvT (HUG15_10215).
Step 3: Dihydrolipoylprotein <=> Lipoylprotein. Dihydrolipoylprotein + NAD+ <=> Lipoylprotein + NADH + H+ (R03815, EC 1.8.1.4). Catalysed by dihydrolipoyl dehydrogenase: lpdA.
Step 4: From the substrate of step 2: Glycine + Tetrahydrofolate => Ammonia + 5,10-Methylenetetrahydrofolate. Glycine + Tetrahydrofolate + NAD+ <=> 5,10-Methylenetetrahydrofolate + Ammonia + CO2 + NADH + H+ (R01221, EC 1.4.1.27). Catalysed by glycine cleavage system P protein (glycine dehydrogenase) subunit 1: gcvPA; glycine cleavage system P protein (glycine dehydrogenase) subunit 2: gcvPB; dihydrolipoyl dehydrogenase: lpdA; glycine cleavage system T protein (aminomethyltransferase): gcvT; glycine cleavage system H protein: gcvH (HUG15_17475), gcvH (HUG15_19455).

Reaction sequence 3:
Step 1: Octanoyl-[acp] => [Glycine cleavage system H]-N6-octanoyl-L-lysine. Octanoyl-[acp] + Glycine cleavage system H <=> [Glycine cleavage system H]-N6-octanoyl-L-lysine + Acyl-carrier protein (R12428, EC 2.3.1.181). Catalysed by lipoyl(octanoyl) transferase: HUG15_10235.
Step 2: [Glycine cleavage system H]-N6-octanoyl-L-lysine => Dihydrolipoylprotein. [Glycine cleavage system H]-N6-octanoyl-L-lysine + [Fe-S] cluster scaffold protein carrying a [4Fe-4S]2+ cluster + 2 S-Adenosyl-L-methionine + 2 Reduced [2Fe-2S] ferredoxin + 8 H+ <=> Dihydrolipoylprotein + [Fe-S] cluster scaffold protein + 2 Hydrogen sulfide + 4 Fe2+ + 2 L-Methionine + 2 5'-Deoxyadenosine + 2 Oxidized [2Fe-2S] ferredoxin (R12424, EC 2.8.1.8). Catalysed by lipoyl synthase: lipA (HUG15_17495), lipA (HUG15_19320).
Step 3: Dihydrolipoylprotein => Enzyme N6-(dihydrolipoyl)lysine. Dihydrolipoylprotein + Lipoyl-carrier protein E2 <=> Glycine cleavage system H + Enzyme N6-(dihydrolipoyl)lysine (R12432, EC 2.3.1.204). Catalysed by lipoyl-[GcvH]:protein N-lipoyltransferase: HUG15_22375.

Further reactions:
[Lipoyl-carrier protein E2]-N6-octanoyl-L-lysine => Enzyme N6-(dihydrolipoyl)lysine. [Lipoyl-carrier protein E2]-N6-octanoyl-L-lysine + [Fe-S] cluster scaffold protein carrying a [4Fe-4S]2+ cluster + 2 S-Adenosyl-L-methionine + 2 Reduced [2Fe-2S] ferredoxin + 8 H+ <=> Enzyme N6-(dihydrolipoyl)lysine + [Fe-S] cluster scaffold protein + 2 Hydrogen sulfide + 4 Fe2+ + 2 L-Methionine + 2 5'-Deoxyadenosine + 2 Oxidized [2Fe-2S] ferredoxin (R12423, EC 2.8.1.8). Catalysed by lipoyl synthase: lipA.
Links Enzyme N6-(dihydrolipoyl)lysine + 2-Methylpropanoyl-CoA and [Dihydrolipoyllysine-residue (2-methylpropanoyl)transferase] S-(2-methylpropanoyl)dihydrolipoyllysine. 2-Methylpropanoyl-CoA + Enzyme N6-(dihydrolipoyl)lysine <=> CoA + [Dihydrolipoyllysine-residue (2-methylpropanoyl)transferase] S-(2-methylpropanoyl)dihydrolipoyllysine (R02662, EC 2.3.1.168). Catalysed by 2-oxoisovalerate dehydrogenase E2 component (dihydrolipoyl transacylase): HUG15_10470.
Links Enzyme N6-(dihydrolipoyl)lysine + (S)-2-Methylbutanoyl-CoA and [Dihydrolipoyllysine-residue (2-methylpropanoyl)transferase] S-(2-methylbutanoyl)dihydrolipoyllysine. (S)-2-Methylbutanoyl-CoA + Enzyme N6-(dihydrolipoyl)lysine <=> CoA + [Dihydrolipoyllysine-residue (2-methylpropanoyl)transferase] S-(2-methylbutanoyl)dihydrolipoyllysine (R03174, EC 2.3.1.168). Catalysed by 2-oxoisovalerate dehydrogenase E2 component (dihydrolipoyl transacylase): HUG15_10470.
Links Enzyme N6-(dihydrolipoyl)lysine + 3-Methylbutanoyl-CoA and [Dihydrolipoyllysine-residue (2-methylpropanoyl)transferase] S-(3-methylbutanoyl)dihydrolipoyllysine. 3-Methylbutanoyl-CoA + Enzyme N6-(dihydrolipoyl)lysine <=> CoA + [Dihydrolipoyllysine-residue (2-methylpropanoyl)transferase] S-(3-methylbutanoyl)dihydrolipoyllysine (R04097, EC 2.3.1.168). Catalysed by 2-oxoisovalerate dehydrogenase E2 component (dihydrolipoyl transacylase): HUG15_10470.
2-Oxoglutarate + Thiamin diphosphate => 3-Carboxy-1-hydroxypropyl-ThPP. 2-Oxoglutarate + Thiamin diphosphate <=> 3-Carboxy-1-hydroxypropyl-ThPP + CO2 (R00621, EC 1.2.4.2). Catalysed by 2-oxoglutarate dehydrogenase E1 component: HUG15_11340.
3-Carboxy-1-hydroxypropyl-ThPP + Enzyme N6-(lipoyl)lysine <=> [Dihydrolipoyllysine-residue succinyltransferase] S-succinyldihydrolipoyllysine + Thiamin diphosphate (R03316, EC 1.2.4.2). Catalysed by 2-oxoglutarate dehydrogenase E1 component: HUG15_11340.
Links Thiamin diphosphate + 3-Methyl-2-oxobutanoic acid and 2-Methyl-1-hydroxypropyl-ThPP. 3-Methyl-2-oxobutanoic acid + Thiamin diphosphate <=> 2-Methyl-1-hydroxypropyl-ThPP + CO2 (R07599, EC 1.2.4.4). Catalysed by 2-oxoisovalerate dehydrogenase E1 component subunit alpha: HUG15_10460; 2-oxoisovalerate dehydrogenase E1 component subunit beta: HUG15_10465.
Links 2-Methyl-1-hydroxypropyl-ThPP + Enzyme N6-(lipoyl)lysine and Thiamin diphosphate + [Dihydrolipoyllysine-residue (2-methylpropanoyl)transferase] S-(2-methylpropanoyl)dihydrolipoyllysine. 2-Methyl-1-hydroxypropyl-ThPP + Enzyme N6-(lipoyl)lysine <=> [Dihydrolipoyllysine-residue (2-methylpropanoyl)transferase] S-(2-methylpropanoyl)dihydrolipoyllysine + Thiamin diphosphate (R07600, EC 1.2.4.4). Catalysed by 2-oxoisovalerate dehydrogenase E1 component subunit alpha: HUG15_10460; 2-oxoisovalerate dehydrogenase E1 component subunit beta: HUG15_10465.
Links Thiamin diphosphate + 4-Methyl-2-oxopentanoate and 3-Methyl-1-hydroxybutyl-ThPP. 4-Methyl-2-oxopentanoate + Thiamin diphosphate <=> 3-Methyl-1-hydroxybutyl-ThPP + CO2 (R07601, EC 1.2.4.4). Catalysed by 2-oxoisovalerate dehydrogenase E1 component subunit alpha: HUG15_10460; 2-oxoisovalerate dehydrogenase E1 component subunit beta: HUG15_10465.
Links 3-Methyl-1-hydroxybutyl-ThPP + Enzyme N6-(lipoyl)lysine and Thiamin diphosphate + [Dihydrolipoyllysine-residue (2-methylpropanoyl)transferase] S-(3-methylbutanoyl)dihydrolipoyllysine. 3-Methyl-1-hydroxybutyl-ThPP + Enzyme N6-(lipoyl)lysine <=> [Dihydrolipoyllysine-residue (2-methylpropanoyl)transferase] S-(3-methylbutanoyl)dihydrolipoyllysine + Thiamin diphosphate (R07602, EC 1.2.4.4). Catalysed by 2-oxoisovalerate dehydrogenase E1 component subunit alpha: HUG15_10460; 2-oxoisovalerate dehydrogenase E1 component subunit beta: HUG15_10465.
Links Thiamin diphosphate + (S)-3-Methyl-2-oxopentanoic acid and 2-Methyl-1-hydroxybutyl-ThPP. (S)-3-Methyl-2-oxopentanoic acid + Thiamin diphosphate <=> 2-Methyl-1-hydroxybutyl-ThPP + CO2 (R07603, EC 1.2.4.4). Catalysed by 2-oxoisovalerate dehydrogenase E1 component subunit alpha: HUG15_10460; 2-oxoisovalerate dehydrogenase E1 component subunit beta: HUG15_10465.
Links 2-Methyl-1-hydroxybutyl-ThPP + Enzyme N6-(lipoyl)lysine and Thiamin diphosphate + [Dihydrolipoyllysine-residue (2-methylpropanoyl)transferase] S-(2-methylbutanoyl)dihydrolipoyllysine. 2-Methyl-1-hydroxybutyl-ThPP + Enzyme N6-(lipoyl)lysine <=> [Dihydrolipoyllysine-residue (2-methylpropanoyl)transferase] S-(2-methylbutanoyl)dihydrolipoyllysine + Thiamin diphosphate (R07604, EC 1.2.4.4). Catalysed by 2-oxoisovalerate dehydrogenase E1 component subunit alpha: HUG15_10460; 2-oxoisovalerate dehydrogenase E1 component subunit beta: HUG15_10465.
[Dihydrolipoyllysine-residue succinyltransferase] S-glutaryldihydrolipoyllysine => Enzyme N6-(dihydrolipoyl)lysine + Glutaryl-CoA. Glutaryl-CoA + Enzyme N6-(dihydrolipoyl)lysine <=> CoA + [Dihydrolipoyllysine-residue succinyltransferase] S-glutaryldihydrolipoyllysine (R02571, EC 2.3.1.61). Catalysed by 2-oxoglutarate dehydrogenase E2 component (dihydrolipoamide succinyltransferase): odhB (HUG15_11345).
[Dihydrolipoyllysine-residue succinyltransferase] S-succinyldihydrolipoyllysine => Succinyl-CoA + Enzyme N6-(dihydrolipoyl)lysine. Succinyl-CoA + Enzyme N6-(dihydrolipoyl)lysine <=> CoA + [Dihydrolipoyllysine-residue succinyltransferase] S-succinyldihydrolipoyllysine (R02570, EC 2.3.1.61). Catalysed by 2-oxoglutarate dehydrogenase E2 component (dihydrolipoamide succinyltransferase): odhB.
(R)-Lipoate => Lipoyl-AMP. ATP + (R)-Lipoate <=> Diphosphate + Lipoyl-AMP (R07770, EC 6.3.1.20). Catalysed by lipoate---protein ligase: HUG15_08015.
Octanoic acid => [Lipoyl-carrier protein E2]-N6-octanoyl-L-lysine. ATP + Octanoic acid + Lipoyl-carrier protein E2 <=> [Lipoyl-carrier protein E2]-N6-octanoyl-L-lysine + AMP + Diphosphate (R12429, EC 6.3.1.20). Catalysed by lipoate---protein ligase: HUG15_08015.
(R)-Lipoate => Lipoylprotein. ATP + (R)-Lipoate + Glycine cleavage system H <=> Lipoylprotein + AMP + Diphosphate (R12433, EC 6.3.1.20). Catalysed by lipoate---protein ligase: HUG15_08015.
Dihydrolipoate => Dihydrolipoyl-AMP. ATP + Dihydrolipoate <=> Dihydrolipoyl-AMP + Diphosphate (R12434). Catalysed by lipoate---protein ligase: HUG15_08015.
(R)-Lipoate => Enzyme N6-(lipoyl)lysine. ATP + (R)-Lipoate + Lipoyl-carrier protein E2 <=> Enzyme N6-(lipoyl)lysine + AMP + Diphosphate (R12449, EC 6.3.1.20). Catalysed by lipoate---protein ligase: HUG15_08015.

This pathway is Lipoic acid metabolism - Salicibibacter cibarius.
KEGG pathway scia00785
Class: Metabolism > Metabolism of cofactors and vitamins

Modules complete in this genome:
Glycine cleavage system (M00621)
Pyruvate oxidation, pyruvate => acetyl-CoA (M00307)
Lipoic acid biosynthesis, animals and bacteria, octanoyl-ACP => dihydrolipoyl-H => dihydrolipoyl-E2 (M00883)
